Organism: Acidipropionibacterium acidipropionici ATCC 4875, genome GCF_000310065.1 (Actinomycetota); 5 of 8 orthologous groups of one pathway present.

- PlsC, 1-acyl-sn-glycerol-3-phosphate acyltransferase (COG0204; EC 2.3.1.51): PACID_RS06115 (WP_015069971.1, 256 aa), PACID_RS10060 (WP_015070743.1, 250 aa), PACID_RS16930 (WP_015069972.1, 284 aa)
- CdsA, CDP-diglyceride synthetase (COG0575; EC 2.7.7.41): PACID_RS10830 (WP_015070889.1, 289 aa)
- Cls, Phosphatidylserine/phosphatidylglycerophosphate/cardiolipin synthase (COG1502; EC 2.7.8.8): PACID_RS12155 (WP_233419803.1, 386 aa)
- PgsA, Phosphatidylglycerophosphate synthase (COG0558; EC 2.7.8.5): PACID_RS07475 (WP_015070239.1, 199 aa), PACID_RS08130 (WP_015070368.1, 207 aa), PACID_RS08145 (WP_051143515.1, 216 aa)
- PgpB, Membrane-associated phospholipid phosphatase (COG0671; EC 3.1.3.27): PACID_RS02045 (WP_015069178.1, 494 aa), PACID_RS17255 (WP_015071598.1, 534 aa), PACID_RS17280 (WP_015071669.1, 273 aa)
Not found in this genome: PlsB (COG2937), Psd (COG0688), PgpA (COG1267)

Pathway or system: Phospholipid biosynthesis.
